Upstream protein: EHD4
Organism: Homo sapiens
Modification: phosphorylation
Evidence: text mining, prediction, high-throughput screens or automatic expansion of pathway diagrams; not curated as such by hand; the effect may be indirect
Protein name: EH domain-containing protein 4

Proteins and sites reported downstream:
NTRK2: Tyr516 [NCI-PID; PMID 15917464]